Pathway: Carbon fixation pathways in prokaryotes - Candidatus Viadribacter manganicus
KEGG pathway cbot00720
Organism: Candidatus Viadribacter manganicus (Prokaryotes > Bacteria > Alphaproteobacteria > Viadribacter)
Genes are placed on KEGG's reference pathway by orthology. The organism may not use every step.
Class: Metabolism > Energy metabolism

Reductive citrate cycle (Arnon-Buchanan cycle) (module M00173, partly present)
1) Acetyl-CoA => Pyruvate. 2 Reduced ferredoxin + Acetyl-CoA + CO2 + 2 H+ <=> 2 Oxidized ferredoxin + Pyruvate + CoA (R01196, EC 1.2.7.11). Catalysed by 2-oxoglutarate/2-oxoacid ferredoxin oxidoreductase subunit alpha: ATE48_11815; 2-oxoglutarate/2-oxoacid ferredoxin oxidoreductase subunit beta: ATE48_11820.
2) Pyruvate => Phosphoenolpyruvate. ATP + Pyruvate + Orthophosphate <=> AMP + Phosphoenolpyruvate + Diphosphate (R00206, EC 2.7.9.1). Catalysed by pyruvate, orthophosphate dikinase: ATE48_03425.
3) Phosphoenolpyruvate => Oxaloacetate. Reaction R00345. No gene is listed for this step.
4) Oxaloacetate => (S)-Malate. (S)-Malate + NAD+ <=> Oxaloacetate + NADH + H+ (R00342, EC 1.1.1.37). Catalysed by malate dehydrogenase: ATE48_10030.
5) (S)-Malate <=> Fumarate. (S)-Malate <=> Fumarate + H2O (R01082, EC 4.2.1.2). Catalysed by fumarate hydratase, class II: fumC (ATE48_15590).
6) Fumarate <=> Succinate. Quinone + Succinate <=> Hydroquinone + Fumarate (R02164, EC 1.3.5.1). Catalysed by succinate dehydrogenase flavoprotein subunit: ATE48_08595; succinate dehydrogenase iron-sulfur subunit: ATE48_08555; succinate dehydrogenase cytochrome b subunit: ATE48_08605; succinate dehydrogenase membrane anchor subunit: ATE48_08600.
7) Succinate => Succinyl-CoA. ATP + Succinate + CoA <=> ADP + Orthophosphate + Succinyl-CoA (R00405, EC 6.2.1.5). Catalysed by succinyl-CoA synthetase alpha subunit: ATE48_09980; succinyl-CoA synthetase beta subunit: sucC (ATE48_09990).
8) Succinyl-CoA => 2-Oxoglutarate. 2 Reduced ferredoxin + Succinyl-CoA + CO2 + 2 H+ <=> 2 Oxidized ferredoxin + 2-Oxoglutarate + CoA (R01197, EC 1.2.7.11, 1.2.7.3). Catalysed by 2-oxoglutarate/2-oxoacid ferredoxin oxidoreductase subunit alpha: ATE48_11815; 2-oxoglutarate/2-oxoacid ferredoxin oxidoreductase subunit beta: ATE48_11820.
9) 2-Oxoglutarate => Isocitrate. Isocitrate + NADP+ <=> 2-Oxoglutarate + CO2 + NADPH + H+ (R00267, EC 1.1.1.42). Catalysed by isocitrate dehydrogenase: ATE48_02900.
10) Isocitrate => cis-Aconitate. Isocitrate <=> cis-Aconitate + H2O (R01900, EC 4.2.1.3). Catalysed by aconitate hydratase: ATE48_01535.
11) cis-Aconitate => Citrate. Citrate <=> cis-Aconitate + H2O (R01325, EC 4.2.1.3). Catalysed by aconitate hydratase: ATE48_01535.
12) Citrate => (3S)-Citryl-CoA. Reaction R01322. No gene is listed for this step.
13) (3S)-Citryl-CoA => Oxaloacetate + Acetyl-CoA. Reaction R00354. No gene is listed for this step.

Further reactions
  Acetyl-CoA => Malonyl-CoA. ATP + Acetyl-CoA + HCO3- <=> ADP + Orthophosphate + Malonyl-CoA (R00742, EC 6.4.1.2). Catalysed by acetyl-CoA carboxylase, biotin carboxylase subunit: ATE48_18325; acetyl-CoA carboxylase carboxyl transferase subunit alpha: ATE48_06120; acetyl-CoA carboxylase carboxyl transferase subunit beta: ATE48_12385; acetyl-CoA carboxylase biotin carboxyl carrier protein: ATE48_18330.
  (S)-Methylmalonyl-CoA => (R)-Methylmalonyl-CoA. (R)-Methylmalonyl-CoA <=> (S)-Methylmalonyl-CoA (R02765, EC 5.1.99.1). Catalysed by methylmalonyl-CoA/ethylmalonyl-CoA epimerase: ATE48_00815.
  (R)-Methylmalonyl-CoA <=> Succinyl-CoA (R00833, EC 5.4.99.2). Catalysed by methylmalonyl-CoA mutase: ATE48_02440, ATE48_02460.
  L-Malyl-CoA <=> Acetyl-CoA + Glyoxylate (R00473, EC 4.1.3.24). Catalysed by malyl-CoA/(S)-citramalyl-CoA lyase: ATE48_06115.
  Propanoyl-CoA => L-erythro-3-Methylmalyl-CoA. Propanoyl-CoA + Glyoxylate <=> L-erythro-3-Methylmalyl-CoA (R00934, EC 4.1.3.24). Catalysed by malyl-CoA/(S)-citramalyl-CoA lyase: ATE48_06115.
  L-erythro-3-Methylmalyl-CoA => 2-Methylfumaryl-CoA. L-erythro-3-Methylmalyl-CoA <=> 2-Methylfumaryl-CoA + H2O (R05076, EC 4.2.1.148). Catalysed by 2-methylfumaryl-CoA hydratase: ATE48_08620.
  (3S)-Citramalyl-CoA <=> Acetyl-CoA + Pyruvate (R00237, EC 4.1.3.25). Catalysed by malyl-CoA/(S)-citramalyl-CoA lyase: ATE48_06115.
  Acetoacetyl-CoA => Acetyl-CoA. 2 Acetyl-CoA <=> CoA + Acetoacetyl-CoA (R00238, EC 2.3.1.9). Catalysed by acetyl-CoA C-acetyltransferase: ATE48_12605, ATE48_12935, ATE48_04395, ATE48_17960, ATE48_04945, ATE48_15195, ATE48_02205, ATE48_02240, ATE48_02280.
  10-Formyltetrahydrofolate => 5,10-Methenyltetrahydrofolate. 5,10-Methenyltetrahydrofolate + H2O <=> 10-Formyltetrahydrofolate + H+ (R01655, EC 3.5.4.9). Catalysed by methylenetetrahydrofolate dehydrogenase (NADP+) / methenyltetrahydrofolate cyclohydrolase: ATE48_09480.
  5,10-Methenyltetrahydrofolate => 5,10-Methylenetetrahydrofolate. 5,10-Methylenetetrahydrofolate + NADP+ <=> 5,10-Methenyltetrahydrofolate + NADPH (R01220, EC 1.5.1.5). Catalysed by methylenetetrahydrofolate dehydrogenase (NADP+) / methenyltetrahydrofolate cyclohydrolase: ATE48_09480.
  5,10-Methylenetetrahydrofolate => 5-Methyltetrahydrofolate. 5-Methyltetrahydrofolate + NAD+ <=> 5,10-Methylenetetrahydrofolate + NADH + H+ (R07168, EC 1.5.1.54). Catalysed by methylenetetrahydrofolate reductase (NADH): ATE48_05425.
  Acetate => Acetyl-CoA. ATP + Acetate + CoA <=> AMP + Diphosphate + Acetyl-CoA (R00235, EC 6.2.1.1). Catalysed by acetyl-CoA synthetase: ATE48_11475.
